YL32 (AGStecher/OMM12-Resource): poly(ribitol phosphate) wall teichoic acid biosynthesis I (B. subtilis)
Organism: Enterocloster clostridioformis
4 reactions and 19 genes.

- H2O + ATP -> Phosphate + H+ + ADP in the cytosol. ATP phosphohydrolase (protein-secreting) (EC 7.1.2.2, 3.6.3.14), encoded by ((QQQ98301_1 or QQQ98646_1 or QQR00723_1) and QQR00721_1) or QQQ98159_1 or QQQ98405_1 or QQQ98717_1 or QQQ99697_1 or QQQ99743_1 or QQR01136_1 or QQR01228_1 or QQR02167_1 or QQR02175_1 or QQR02426_1 or QQR02427_1 or QQR02527_1 or QQR02756_1 or QQR03076_1 or QQR03591_1. KEGG R00086; MetaNetX MNXR96131.
- Prenol-45n teichoic acid + Peptidoglycan polymer (n-1 subunits) <-> H+ + Undecaprenylphosphate + glycerol teichoic acid (n=45), linked, unsubstituted in the cytosol. Teichoic acid (unsubstituted) export (EC 7.5.2.4, 3.6.3.40), encoded by QQQ98717_1.
- Peptidoglycan polymer (n-1 subunits) + Prenol-45n teichoic acid-glucose substituted <-> H+ + Undecaprenylphosphate + glycerol teichoic acid (n=45), linked, glucose substituted in the cytosol. Teichoic acid (glucose substituted) export (EC 7.5.2.4, 3.6.3.40), encoded by QQQ98717_1.
- Peptidoglycan polymer (n-1 subunits) + Prenol-45n teichoic acid-alanine substituted <-> H+ + Undecaprenylphosphate + glycerol teichoic acid (n=45), linked, D-ala substituted in the cytosol. Teichoic acid (D-alanine substituted) export (EC 7.5.2.4, 3.6.3.40), encoded by QQQ98717_1.